Organism: Mus musculus (translated from human by orthology)
Evidence: text mining, prediction, high-throughput screens or automatic expansion of pathway diagrams; not curated as such by hand

Text-mined or predicted regulation:
- Egr1 (Early growth response protein 1) induces transcription of [this gene product] [ExTRI; PMID 16601206]
- Fli1 (Friend leukemia integration 1 transcription factor) induces transcription of [this gene product] [ExTRI; PMID 10330185]
- Gata3 (Trans-acting T-cell-specific transcription factor GATA-3) induces transcription of [this gene product] [ExTRI; PMID 9819382]
- Hif1a (Hypoxia-inducible factor 1-alpha) induces transcription of [this gene product] [ExTRI; PMID 16601206]
- Kdm5b (Lysine-specific demethylase 5B) induces transcription of [this gene product] [ExTRI; PMID 21448134]
- Kmt2a (Histone-lysine N-methyltransferase 2A) induces transcription of [this gene product] [ExTRI; PMID 22615413]
- Myc (Myc proto-oncogene protein) induces transcription of [this gene product] [ExTRI; PMID 16601206]
- Purb (Transcriptional regulator protein Pur-beta) induces transcription of [this gene product] [ExTRI; PMID 11751932]
- Tp63 (Tumor protein 63) induces transcription of [this gene product] [ExTRI; PMID 11423969]
- Ybx1 (Y-box-binding protein 1) induces transcription of [this gene product] [ExTRI; PMID 11751932]
- Transcription factors without a cited paper, each regulates transcription of [this gene product]: E2f1 [PAZAR, DoRothEA confidence D]

Target: Cfc1
Identifier: P97766
Protein name: Cryptic protein